L-cysteine biosynthesis in Oliverpabstia intestinalis

Class: Amino-acid biosynthesis. Proteins placed by automatic annotation (unreviewed entries).

Sub-pathway: L-cysteine from L-serine
Step 1 of 2: serine O-acetyltransferase (EC 2.3.1.30). Genes: cysE (FYJ57_04545, A0A7X2P272)
  L-serine + acetyl-CoA = O-acetyl-L-serine + CoA [RHEA:24560]
Step 2 of 2: cysteine synthase (EC 2.5.1.47). Genes: cysK (FYJ57_05695, A0A7X2TKH1)
  O-acetyl-L-serine + hydrogen sulfide = L-cysteine + acetate [RHEA:14829]
